MapMan bin: Vesicle trafficking > post-Golgi trafficking > vacuolar protein sorting
Species: Quercus lobata
Database: MapMan bin assignment (PLAZA 5.0)
Identifier: 22.3.3
Parent bin: Vesicle trafficking > post-Golgi trafficking
Child terms with annotated genes: Vesicle trafficking > post-Golgi trafficking > vacuolar protein sorting > lytic vacuole sorting receptor (VSR) (4); Vesicle trafficking > post-Golgi trafficking > vacuolar protein sorting > storage vacuole sorting receptor (RMR) (2); Vesicle trafficking > post-Golgi trafficking > vacuolar protein sorting > regulatory factor (COV1) (6)

Vesicle trafficking > post-Golgi trafficking > vacuolar protein sorting > lytic vacuole sorting receptor (VSR) (4):
LOC115954018 QL07p032007 QL11p030734 VSR6

Vesicle trafficking > post-Golgi trafficking > vacuolar protein sorting > storage vacuole sorting receptor (RMR) (2):
- LOC115975389 (receptor homology region, transmembrane domain- and RING domain-containing protein 2-like)
- RMR1 (receptor homology region transmembrane domain ring H2 motif protein 1)

Vesicle trafficking > post-Golgi trafficking > vacuolar protein sorting > regulatory factor (COV1) (6):
- LOC115974324 (protein LIKE COV 1-like)
- QL02p037646
- QL02p037661
- QL02p038621
- QL02p038636
- QL06p031258
